Pentose phosphate pathway in Novipirellula galeiformis

Class: Carbohydrate degradation. Proteins placed by automatic annotation (unreviewed entries).

Sub-pathway: D-glyceraldehyde 3-phosphate and beta-D-fructose 6-phosphate from D-ribose 5-phosphate and D-xylulose 5-phosphate (non-oxidative stage)
Step 2 of 3: transaldolase (EC 2.2.1.2). Genes: tal (Pla52o_33940, A0A5C6CDL0)
  D-sedoheptulose 7-phosphate + D-glyceraldehyde 3-phosphate = D-erythrose 4-phosphate + beta-D-fructose 6-phosphate [RHEA:17053]

Sub-pathway: D-ribulose 5-phosphate from D-glucose 6-phosphate (oxidative stage)
Step 1 of 3: glucose-6-phosphate dehydrogenase (NADP(+)) (EC 1.1.1.49); glucose-6-phosphate dehydrogenase [NAD(P)(+)] (EC 1.1.1.363). Genes: zwf (Pla52o_19090, A0A5C6CLG9)
  D-glucose 6-phosphate + NADP(+) = 6-phospho-D-glucono-1,5-lactone + NADPH + H(+) [RHEA:15841]
Step 2 of 3: 6-phosphogluconolactonase (EC 3.1.1.31). Genes: pgl_4 (Pla52o_52840, A0A5C6BZH9)
  6-phospho-D-glucono-1,5-lactone + H2O = 6-phospho-D-gluconate + H(+) [RHEA:12556]
Step 3 of 3: phosphogluconate dehydrogenase (NADP(+)-dependent, decarboxylating) (EC 1.1.1.44). Genes: gndA (Pla52o_10120, A0A5C6CRX8)
  6-phospho-D-gluconate + NADP(+) = D-ribulose 5-phosphate + CO2 + NADPH [RHEA:10116]
